AGORA2 Parabacteroides distasonis ERR1204048: Biotin metabolism
Organism: Parabacteroides distasonis ERR1204048
5 reactions and 9 genes.
Reactions are grouped by the subsystem they have in other AGORA2 strains.

1. 8-amino-7-oxononanoate synthase, EC 2.3.1.47
   L-alanine + H+ + Pimeloyl-CoA ⇌ 8-Amino-7-oxononanoate + CO2 + CoA  (cytoplasm)
   Genes: ERR1204048.contigs.RAST.CDS.2766 or ERR1204048.contigs.RAST.CDS.2806

2. adenosylmethionine-8-amino-7-oxononanoate transaminase, EC 2.6.1.62
   8-Amino-7-oxononanoate + S-Adenosyl-L-methionine ⇌ S-Adenosyl-4-methylthio-2-oxobutanoate + 7,8-Diaminononanoate  (cytoplasm)
   Genes: ERR1204048.contigs.RAST.CDS.2805

3. dethiobiotin synthase, EC 6.3.3.3
   ATP + CO2 + 7,8-Diaminononanoate → ADP + Dethiobiotin + 3 H+ + phosphate  (cytoplasm)
   Genes: ERR1204048.contigs.RAST.CDS.2809

4. Biotin synthase, EC 2.8.1.6
   S-Adenosyl-L-methionine + Dethiobiotin + Sulfur → Biotin + 5-Deoxyadenosine + H+ + L-methionine  (cytoplasm)
   Genes: ERR1204048.contigs.RAST.CDS.2804

5. biotin-carboxyl-carrier-protein:carbon-dioxide ligase (ADP-forming)
   Holocarboxylase (biotin covalent bound to Lys residue of apoC) + ATP + Bicarbonate → ADP + Carboxybiotin-carboxyl-carrier protein + H+ + phosphate  (cytoplasm)
   Genes: unknown gene and (ERR1204048.contigs.RAST.CDS.3598 or ERR1204048.contigs.RAST.CDS.39) and (ERR1204048.contigs.RAST.CDS.3597 or ERR1204048.contigs.RAST.CDS.38) and unknown gene